Organism: Stigmatella aurantiaca DW43-1, genome GCF_000165485.1 (Myxococcota); 1 of 2 orthologous groups of one pathway present.

- AsnB, Asparagine synthetase B (glutamine-hydrolyzing) (COG0367; EC 6.3.5.4): STAUR_RS19185 (WP_013375952.1, 600 aa), STAUR_RS21020 (WP_013376153.1, 582 aa), STAUR_RS26980 (WP_002613192.1, 638 aa)
  L-aspartate + L-glutamine + ATP + H2O = L-asparagine + L-glutamate + AMP + diphosphate + H(+)
Not found in this genome: AsnA (COG2502)

Pathway or system: Asparagine biosynthesis.
